L-isoleucine biosynthesis in Trichoderma arundinaceum

Class: Amino-acid biosynthesis. Proteins placed by automatic annotation (unreviewed entries).

Sub-pathway: 2-oxobutanoate from L-threonine
Step 1 of 1: threonine ammonia-lyase (EC 4.3.1.19). Genes: TARUN_584 (A0A395NZW2)
  L-threonine = 2-oxobutanoate + NH4(+) [RHEA:22108]

Sub-pathway: L-isoleucine from 2-oxobutanoate
Step 1 of 4: acetolactate synthase (EC 2.2.1.6). Genes: TARUN_3051 (A0A395NT81)
  2 pyruvate + H(+) = (2S)-2-acetolactate + CO2 [RHEA:25249]
Step 2 of 4: ketol-acid reductoisomerase (NADP(+)) (EC 1.1.1.86); ketol-acid reductoisomerase [NAD(P)(+)] (EC 1.1.1.383). Genes: TARUN_8645 (A0A395NBZ6)
  (2R)-2,3-dihydroxy-3-methylbutanoate + NADP(+) = (2S)-2-acetolactate + NADPH + H(+) [RHEA:22068]
  (2R,3R)-2,3-dihydroxy-3-methylpentanoate + NADP(+) = (S)-2-ethyl-2-hydroxy-3-oxobutanoate + NADPH + H(+) [RHEA:13493]
Step 3 of 4: dihydroxy-acid dehydratase (EC 4.2.1.9). Genes: TARUN_413 (A0A395P0J4)
  (2R)-2,3-dihydroxy-3-methylbutanoate = 3-methyl-2-oxobutanoate + H2O [RHEA:24809]
  (2R,3R)-2,3-dihydroxy-3-methylpentanoate = (S)-3-methyl-2-oxopentanoate + H2O [RHEA:27694]
Step 3 of 4: dihydroxy-acid dehydratase (EC 4.2.1.9). Genes: TARUN_2861 (A0A395NTK3)
  (2R,3R)-2,3-dihydroxy-3-methylpentanoate = (S)-3-methyl-2-oxopentanoate + H2O [RHEA:27694]
  (2R)-2,3-dihydroxy-3-methylbutanoate = 3-methyl-2-oxobutanoate + H2O [RHEA:24809]

Not placed at a step:
Other members. Genes: TARUN_1262 (A0A395NYV8)
